Methylglyoxal degradation in Billgrantia pellis

Class: Secondary metabolite metabolism. Proteins placed by automatic annotation (unreviewed entries).

Sub-pathway: (R)-lactate from methylglyoxal
Step 1 of 2: lactoylglutathione lyase (EC 4.4.1.5). Genes: gloA (F0A17_18090, A0A7V7KGG7)
  (R)-S-lactoylglutathione = methylglyoxal + glutathione [RHEA:19069]
Step 2 of 2: hydroxyacylglutathione hydrolase (EC 3.1.2.6). Genes: gloB (F0A17_03975, A0A7V7KJ74)
  an S-(2-hydroxyacyl)glutathione + H2O = a 2-hydroxy carboxylate + glutathione + H(+) [RHEA:21864]
